TRNA-queuosine biosynthesis in Pantoea alhagi

Class: tRNA modification. Proteins placed by automatic annotation (unreviewed entries).

Member: preQ1 synthase (EC 1.7.1.13). Genes: queF (B1H58_11425, A0A1W6B653)
  7-aminomethyl-7-carbaguanine + 2 NADP(+) = 7-cyano-7-carbaguanine + 2 NADPH + 3 H(+) [RHEA:13409]
Member: tRNA-guanosine(34) preQ1 transglycosylase (EC 2.4.2.29). Genes: tgt (B1H58_02005, A0A1W6B1D8)
  7-aminomethyl-7-carbaguanine + guanosine(34) in tRNA = 7-aminomethyl-7-carbaguanosine(34) in tRNA + guanine [RHEA:24104]
Member: S-adenosylmethionine:tRNA ribosyltransferase-isomerase (EC 2.4.99.17). Genes: queA (B1H58_02010, A0A1W6B1D0)
  7-aminomethyl-7-carbaguanosine(34) in tRNA + S-adenosyl-L-methionine = epoxyqueuosine(34) in tRNA + adenine + L-methionine + 2 H(+) [RHEA:32155]
Member: epoxyqueuosine reductase (EC 1.17.99.6). Genes: queG (B1H58_09910, A0A1W6B5C6), queH (B1H58_15065, A0A1W6B7Y7)
  epoxyqueuosine(34) in tRNA + AH2 = queuosine(34) in tRNA + A + H2O [RHEA:32159]
